Organism: Strongyloides papillosus. Proteins placed by automatic annotation (unreviewed entries).

Other members. Genes: A0A0N5C1Y2

Pathway: methylglyoxal degradation (secondary metabolite metabolism) in Strongyloides papillosus.
